Path2Models BMID000000141814: Carotenoid biosynthesis
Organism: Trypanosoma brucei brucei (strain 927/4 GUTat10.1)
1 reaction and 1 gene.
The model assigns no subsystems; reactions are grouped by the KEGG pathway of their KEGG reaction, so a group may be only a fragment of its pathway. Arrows are two-way because the pipeline did not curate directions.

1. farnesyl-diphosphate:farnesyl-diphosphate farnesyltransferase, EC 2.5.1.-, 2.5.1.103, 2.5.1.21, 2.5.1.96
   2 Farnesyl diphosphate <-> diphosphate(3-) + presqualene diphosphate  (intracellular)
   Genes: Tb927_8_7120